Ribosome biogenesis in eukaryotes - Pyrococcus yayanosii
KEGG pathway pya03008
Organism: Pyrococcus yayanosii (Prokaryotes > Archaea > Methanobacteriota > Pyrococcus)
Genes are placed on KEGG's reference pathway by orthology. The organism may not use every step.
Class: Genetic Information Processing > Translation

Ribosomes are the cellular factories responsible for making proteins. In eukaryotes, ribosome biogenesis involves the production and correct assembly of four rRNAs and about 80 ribosomal proteins. It requires hundreds of factors not present in the mature particle. In the absence of these proteins, ribosome biogenesis is stalled and cell growth is terminated even under optimal growth conditions. The primary pre-rRNA transcript is assembled into the 90S pre-ribosome, which contains both 40S and 60S assembly factors. Within this complex, the pre-rRNA is cleaved. pre-60S ribosomes are subjected to several sequential processing steps in the nucleoplasm involving numerous assembly intermediates before it is exported to the cytoplasm and matured into the 60S ribosomal subunit. The pre-40S ribosome is matured to the small ribosomal subunit in the cytoplasm by cleavage.

Genes:
* PYCH_18380: ribosomal biogenesis protein [K14561]
* PYCH_15030: NOP5/NOP56 related protein [K14564]
* PYCH_04040: H/ACA RNA-protein complex component Nop10p [K11130]
* PYCH_10030: ribosome biogenesis protein [K14568; EC 2.1.1.260]
* PYCH_01460: ribonuclease P protein component 1 [K03538; EC 3.1.26.5]
* PYCH_03090: ribonuclease P protein component 2 [K03537; EC 3.1.26.5]
* PYCH_08290: ribonuclease P protein component 3 [K03539; EC 3.1.26.5]
* PYCH_11800: gtp1/obg family GTP-binding protein [K06943]
* PYCH_06930: nonsense-mediated mRNA decay protein [K07562]
* PYCH_19060: translation initiation factor IF-6 [K03264]
* PYCH_03830: putative RNA-associated protein [K14574]
* PYCH_09510: putative kinase [K18532; EC 2.7.4.3]
* PYCH_03500: rio1 protein, putative [K07178; EC 2.7.11.1]
* PYCH_12600: serine/threonine protein kinase [K07179; EC 2.7.11.1]
